Organism: Medicago truncatula
Source: MapMan bin assignment (PLAZA 5.0)

Genes assigned to this bin (1):
- Medtr8g027840

MapMan bin: Cell cycle organisation > mitosis and meiosis > chromosome segregation > centromere assembly and maintenance > histone H3 variant (CENH3)
Identifier: 13.3.2.2.3
Parent bin: Cell cycle organisation > mitosis and meiosis > chromosome segregation > centromere assembly and maintenance
